Porphyrin metabolism - Nocardia farcinica IFM 10152
KEGG pathway nfa00860
Organism: Nocardia farcinica IFM 10152 (Prokaryotes > Bacteria > Actinomycetota > Nocardia)
Genes are placed on KEGG's reference pathway by orthology. The organism may not use every step.
Class: Metabolism > Metabolism of cofactors and vitamins

## Cobalamin biosynthesis, cobyrinate a,c-diamide => cobalamin (module M00122, complete in this genome)
(1) Cob(II)yrinate a,c diamide => Adenosyl cobyrinate a,c diamide. 2 ATP + 2 Cob(II)yrinate a,c diamide + [Reduced NADPH---hemoprotein reductase] <=> 2 Triphosphate + 2 Adenosyl cobyrinate a,c diamide + [Oxidized NADPH---hemoprotein reductase] (R12184, EC 2.5.1.17). Catalysed by cob(I)alamin adenosyltransferase: NFA_10680; cob(I)alamin adenosyltransferase: btuR (NFA_40820).
(2) Adenosyl cobyrinate a,c diamide => Adenosyl cobyrinate hexaamide. Adenosyl cobyrinate a,c diamide + 4 L-Glutamine + 4 ATP + 4 H2O <=> Adenosyl cobyrinate hexaamide + 4 L-Glutamate + 4 Orthophosphate + 4 ADP (R05225, EC 6.3.5.10). Catalysed by adenosylcobyric acid synthase: NFA_40880.
(3) Adenosyl cobyrinate hexaamide => Adenosyl cobinamide. ATP + Adenosyl cobyrinate hexaamide + (R)-1-Aminopropan-2-ol <=> ADP + Orthophosphate + Adenosyl cobinamide (R07302, EC 6.3.1.10). Catalysed by adenosylcobinamide-phosphate synthase: NFA_16270.
(4) Adenosyl cobinamide => Adenosyl cobinamide phosphate. Adenosyl cobinamide + ATP <=> Adenosyl cobinamide phosphate + ADP (R05221, EC 2.7.1.156). Catalysed by adenosylcobinamide kinase / adenosylcobinamide-phosphate guanylyltransferase: cobU (NFA_17010). Alternatively: Adenosyl cobinamide + GTP <=> Adenosyl cobinamide phosphate + GDP (R06558, EC 2.7.1.156). Catalysed by adenosylcobinamide kinase / adenosylcobinamide-phosphate guanylyltransferase: cobU.
  Alternative to steps 3-4: Adenosyl cobyrinate hexaamide => Adenosyl cobinamide phosphate. Adenosyl cobyrinate hexaamide + D-1-Aminopropan-2-ol O-phosphate + ATP <=> Adenosyl cobinamide phosphate + ADP + Orthophosphate (R06529, EC 6.3.1.10). Catalysed by adenosylcobinamide-phosphate synthase: NFA_16270.
(5) Adenosyl cobinamide phosphate => Adenosine-GDP-cobinamide. Adenosyl cobinamide phosphate + GTP <=> Adenosine-GDP-cobinamide + Diphosphate (R05222, EC 2.7.7.62). Catalysed by adenosylcobinamide kinase / adenosylcobinamide-phosphate guanylyltransferase: cobU.
(6) New starting compound: Dimethylbenzimidazole => N1-(5-Phospho-alpha-D-ribosyl)-5,6-dimethylbenzimidazole. Nicotinate D-ribonucleotide + Dimethylbenzimidazole <=> Nicotinate + N1-(5-Phospho-alpha-D-ribosyl)-5,6-dimethylbenzimidazole + H+ (R04148, EC 2.4.2.21). Catalysed by nicotinate-nucleotide--dimethylbenzimidazole phosphoribosyltransferase: cobT (NFA_17000).
(7) N1-(5-Phospho-alpha-D-ribosyl)-5,6-dimethylbenzimidazole => alpha-Ribazole. N1-(5-Phospho-alpha-D-ribosyl)-5,6-dimethylbenzimidazole + H2O <=> alpha-Ribazole + Orthophosphate (R04594, EC 3.1.3.73). Catalysed by ribonuclease H / adenosylcobalamin/alpha-ribazole phosphatase: NFA_16400.
(8) Adenosine-GDP-cobinamide + alpha-Ribazole => Cobamide coenzyme. Cobamide coenzyme + GMP <=> Adenosine-GDP-cobinamide + alpha-Ribazole (R05223, EC 2.7.8.26). Catalysed by adenosylcobinamide-GDP ribazoletransferase: cobS (NFA_16990).

## Heme biosynthesis, bacteria, glutamyl-tRNA => coproporphyrin III => heme (module M00926, complete in this genome)
(1) L-Glutamyl-tRNA(Glu) => (S)-4-Amino-5-oxopentanoate. L-Glutamyl-tRNA(Glu) + NADPH + H+ <=> (S)-4-Amino-5-oxopentanoate + tRNA(Glu) + NADP+ (R04109, EC 1.2.1.70). Catalysed by glutamyl-tRNA reductase: hemA (NFA_51700).
(2) (S)-4-Amino-5-oxopentanoate => 5-Aminolevulinate. 5-Aminolevulinate <=> (S)-4-Amino-5-oxopentanoate (R02272, EC 5.4.3.8). Catalysed by glutamate-1-semialdehyde 2,1-aminomutase: NFA_12810, NFA_14400, hemL (NFA_51600).
(3) 5-Aminolevulinate => Porphobilinogen. 2 5-Aminolevulinate <=> Porphobilinogen + 2 H2O (R00036, EC 4.2.1.24). Catalysed by porphobilinogen synthase: hemB (NFA_51660).
(4) Porphobilinogen => Hydroxymethylbilane. 4 Porphobilinogen + H2O <=> Hydroxymethylbilane + 4 Ammonia (R00084, EC 2.5.1.61). Catalysed by hydroxymethylbilane synthase: hemC (NFA_51690).
(5) Hydroxymethylbilane => Uroporphyrinogen III. Hydroxymethylbilane <=> Uroporphyrinogen III + H2O (R03165, EC 4.2.1.75). Catalysed by uroporphyrinogen-III synthase: NFA_45590; uroporphyrinogen III methyltransferase / synthase: hemDX (NFA_51680).
(6) Uroporphyrinogen III => Coproporphyrinogen III. Uroporphyrinogen III <=> Coproporphyrinogen III + 4 CO2 (R03197, EC 4.1.1.37). Catalysed by uroporphyrinogen decarboxylase: hemE (NFA_37380).
(7) Coproporphyrinogen III => Coproporphyrin III. Coproporphyrinogen III + 3 Oxygen <=> Coproporphyrin III + 3 Hydrogen peroxide (R04178, EC 1.3.3.15). Catalysed by protoporphyrinogen/coproporphyrinogen III oxidase: NFA_37370.
(8) Coproporphyrin III => Fe-coproporphyrin III. Fe-coproporphyrin III + 2 H+ <=> Coproporphyrin III + Fe2+ (R11329, EC 4.99.1.9). Catalysed by protoporphyrin/coproporphyrin ferrochelatase: hemH (NFA_34750).
(9) Fe-coproporphyrin III => Heme. Fe-coproporphyrin III + 2 Hydrogen peroxide <=> Heme + 2 CO2 + 4 H2O (R11522, EC 1.3.98.5). Catalysed by hydrogen peroxide-dependent heme synthase: NFA_37360.

## Siroheme biosynthesis, glutamyl-tRNA => siroheme (module M00846, complete in this genome)
(1) L-Glutamyl-tRNA(Glu) => (S)-4-Amino-5-oxopentanoate. Reaction R04109 (hemA), as in step 1 of module M00926.
(2) (S)-4-Amino-5-oxopentanoate => 5-Aminolevulinate. Reaction R02272 (NFA_12810, NFA_14400, hemL), as in step 2 of module M00926.
(3) 5-Aminolevulinate => Porphobilinogen. Reaction R00036 (hemB), as in step 3 of module M00926.
(4) Porphobilinogen => Hydroxymethylbilane. Reaction R00084 (hemC), as in step 4 of module M00926.
(5) Hydroxymethylbilane => Uroporphyrinogen III. Reaction R03165 (NFA_45590, hemDX), as in step 5 of module M00926.
(6) Uroporphyrinogen III => Precorrin 2. 2 S-Adenosyl-L-methionine + Uroporphyrinogen III <=> 2 S-Adenosyl-L-homocysteine + Precorrin 2 (R03194, EC 2.1.1.107). Catalysed by uroporphyrin-III C-methyltransferase / precorrin-2 dehydrogenase / sirohydrochlorin ferrochelatase: cysG (NFA_40770); uroporphyrinogen III methyltransferase / synthase: hemDX.
(7) Precorrin 2 => Sirohydrochlorin. Precorrin 2 + NAD+ <=> Sirohydrochlorin + NADH + H+ (R03947, EC 1.3.1.76). Catalysed by uroporphyrin-III C-methyltransferase / precorrin-2 dehydrogenase / sirohydrochlorin ferrochelatase: cysG.
(8) Sirohydrochlorin => Siroheme. Siroheme + 2 H+ <=> Fe2+ + Sirohydrochlorin (R02864, EC 4.99.1.4). Catalysed by uroporphyrin-III C-methyltransferase / precorrin-2 dehydrogenase / sirohydrochlorin ferrochelatase: cysG.

## Cobalamin biosynthesis, aerobic, uroporphyrinogen III => precorrin 2 => cobyrinate a,c-diamide (module M00925, partly present)
(1) Uroporphyrinogen III => Precorrin 2. Reaction R03194 (cysG, hemDX), as in step 6 of module M00846.
(2) Precorrin 2 => Precorrin 3A. S-Adenosyl-L-methionine + Precorrin 2 <=> S-Adenosyl-L-homocysteine + Precorrin 3A + H+ (R03948, EC 2.1.1.130). Catalysed by precorrin-2 C20-methyltransferase / precorrin-3B C17-methyltransferase: cobIJ (NFA_31520).
(3) Precorrin 3A => Precorrin 3B. Precorrin 3A + Oxygen + NADH + H+ <=> Precorrin 3B + NAD+ + H2O (R05217, EC 1.14.13.83). Catalysed by precorrin-3B synthase: NFA_31400.
(4) Precorrin 3B => Precorrin 4. S-Adenosyl-L-methionine + Precorrin 3B <=> S-Adenosyl-L-homocysteine + Precorrin 4 (R05180, EC 2.1.1.131). Catalysed by precorrin-2 C20-methyltransferase / precorrin-3B C17-methyltransferase: cobIJ.
(5) Precorrin 4 => Precorrin 5. S-Adenosyl-L-methionine + Precorrin 4 <=> S-Adenosyl-L-homocysteine + Precorrin 5 (R05181, EC 2.1.1.133). Catalysed by precorrin-4/cobalt-precorrin-4 C11-methyltransferase: NFA_50340.
(6) Precorrin 5 => Precorrin 6X. Precorrin 6X + Acetate + S-Adenosyl-L-homocysteine <=> Precorrin 5 + S-Adenosyl-L-methionine + H2O (R05219, EC 2.1.1.152). Catalysed by precorrin-6A synthase: NFA_50210.
(7) Precorrin 6X => Precorrin 6Y. Precorrin 6Y + NADP+ <=> Precorrin 6X + NADPH + H+ (R05150, EC 1.3.1.54). Catalysed by precorrin-6A/cobalt-precorrin-6A reductase: cobK (NFA_31540).
(8) Precorrin 6Y => Precorrin 8X. 2 S-Adenosyl-L-methionine + Precorrin 6Y <=> 2 S-Adenosyl-L-homocysteine + Precorrin 8X + CO2 (R05149, EC 2.1.1.132). Catalysed by precorrin-6B C5,15-methyltransferase / cobalt-precorrin-6B C5,C15-methyltransferase: cobL (NFA_31560).
(9) Precorrin 8X <=> Hydrogenobyrinate (R05177, EC 5.4.99.61). Catalysed by precorrin-8X/cobalt-precorrin-8 methylmutase: cobH (NFA_31510).
(10) Hydrogenobyrinate => Hydrogenobyrinate a,c diamide. Hydrogenobyrinate + 2 L-Glutamine + 2 ATP + 2 H2O <=> Hydrogenobyrinate a,c diamide + 2 Orthophosphate + 2 L-Glutamate + 2 ADP (R05224, EC 6.3.5.9). Catalysed by cobyrinic acid a,c-diamide synthase: cobB (NFA_40810).
(11) Hydrogenobyrinate a,c diamide => Cob(II)yrinate a,c diamide. Hydrogenobyrinate a,c diamide + Cobalt ion + ATP + H2O <=> Cob(II)yrinate a,c diamide + Orthophosphate + ADP + H+ (R05227, EC 6.6.1.2). Catalysed by cobaltochelatase CobN: NFA_31370.

## Heme biosynthesis, plants and bacteria, glutamate => heme (module M00121, partly present)
(1) L-Glutamate => L-Glutamyl-tRNA(Glu). tRNA(Glu) + L-Glutamate + ATP <=> L-Glutamyl-tRNA(Glu) + Diphosphate + AMP (R05578, EC 6.1.1.17). Catalysed by glutamyl-tRNA synthetase: NFA_2690, gltX (NFA_42160), NFA_46970, NFA_46980.
(2) L-Glutamyl-tRNA(Glu) => (S)-4-Amino-5-oxopentanoate. Reaction R04109 (hemA), as in step 1 of module M00926.
(3) (S)-4-Amino-5-oxopentanoate => 5-Aminolevulinate. Reaction R02272 (NFA_12810, NFA_14400, hemL), as in step 2 of module M00926.
(4) 5-Aminolevulinate => Porphobilinogen. Reaction R00036 (hemB), as in step 3 of module M00926.
(5) Porphobilinogen => Hydroxymethylbilane. Reaction R00084 (hemC), as in step 4 of module M00926.
(6) Hydroxymethylbilane => Uroporphyrinogen III. Reaction R03165 (NFA_45590, hemDX), as in step 5 of module M00926.
(7) Uroporphyrinogen III => Coproporphyrinogen III. Reaction R03197 (hemE), as in step 6 of module M00926.
(8) Coproporphyrinogen III => Protoporphyrinogen IX. Reaction R03220 or R06895. No gene is listed for this step.
(9) Protoporphyrinogen IX => Protoporphyrin. Protoporphyrinogen IX + 3 Oxygen <=> Protoporphyrin + 3 Hydrogen peroxide (R03222, EC 1.3.3.4). Catalysed by protoporphyrinogen/coproporphyrinogen III oxidase: NFA_37370.
(10) Protoporphyrin => Heme. Protoporphyrin + Fe2+ <=> Heme + 2 H+ (R00310, EC 4.98.1.1). Catalysed by protoporphyrin/coproporphyrin ferrochelatase: hemH.

## Further reactions
  Cobalt-sirohydrochlorin => Cobalt-factor III. Cobalt-sirohydrochlorin + S-Adenosyl-L-methionine <=> Cobalt-factor III + S-Adenosyl-L-homocysteine (R05808, EC 2.1.1.151). Catalysed by precorrin-2 C20-methyltransferase / precorrin-3B C17-methyltransferase: cobIJ.
  Cobalt-precorrin 4 => Cobalt-precorrin 5A. Cobalt-precorrin 4 + S-Adenosyl-L-methionine <=> Cobalt-precorrin 5A + S-Adenosyl-L-homocysteine (R05810, EC 2.1.1.271). Catalysed by precorrin-4/cobalt-precorrin-4 C11-methyltransferase: NFA_50340.
  Cobalt-precorrin 5A => Cobalt-precorrin 5B. Cobalt-precorrin 5A + H2O <=> Cobalt-precorrin 5B + Acetaldehyde (R07772, EC 3.7.1.12). Catalysed by cobalt-precorrin 5A hydrolase: NFA_40800.
  Cobalt-precorrin 6 => Cobalt-dihydro-precorrin 6. Cobalt-precorrin 6 + NADH + H+ <=> Cobalt-dihydro-precorrin 6 + NAD+ (R05812, EC 1.3.1.106). Catalysed by precorrin-6A/cobalt-precorrin-6A reductase: cobK.
  Cobalt-dihydro-precorrin 6 => Cobalt-precorrin 7. Cobalt-dihydro-precorrin 6 + S-Adenosyl-L-methionine <=> Cobalt-precorrin 7 + S-Adenosyl-L-homocysteine + CO2 (R07774, EC 2.1.1.196). Catalysed by precorrin-6B C5,15-methyltransferase / cobalt-precorrin-6B C5,C15-methyltransferase: cobL.
  Cobalt-precorrin 7 => Cobalt-precorrin 8. Cobalt-precorrin 7 + S-Adenosyl-L-methionine <=> Cobalt-precorrin 8 + S-Adenosyl-L-homocysteine (R07775, EC 2.1.1.289). Catalysed by precorrin-6B C5,15-methyltransferase / cobalt-precorrin-6B C5,C15-methyltransferase: cobL.
  Cobalt-precorrin 8 <=> Cobyrinate (R05814, EC 5.4.99.60). Catalysed by precorrin-8X/cobalt-precorrin-8 methylmutase: cobH.
  Cobyrinate => Cob(II)yrinate a,c diamide. Cobyrinate + 2 L-Glutamine + 2 ATP + 2 H2O <=> Cob(II)yrinate a,c diamide + 2 L-Glutamate + 2 ADP + 2 Orthophosphate (R05815, EC 6.3.5.11). Catalysed by cobyrinic acid a,c-diamide synthase: cobB.
  Cob(I)yrinate a,c diamide => Adenosyl cobyrinate a,c diamide. Cob(I)yrinate a,c diamide + ATP <=> Adenosyl cobyrinate a,c diamide + Triphosphate (R05220, EC 2.5.1.17). Catalysed by cob(I)alamin adenosyltransferase: NFA_10680; cob(I)alamin adenosyltransferase: btuR.
  Uroporphyrinogen I => Coproporphyrinogen I. Uroporphyrinogen I <=> Coproporphyrinogen I + 4 CO2 (R04972, EC 4.1.1.37). Catalysed by uroporphyrinogen decarboxylase: hemE.
  Protoporphyrin => Magnesium protoporphyrin. ATP + Protoporphyrin + Magnesium cation + H2O <=> ADP + Orthophosphate + Magnesium protoporphyrin + 2 H+ (R03877, EC 6.6.1.1). Catalysed by magnesium chelatase subunit D: NFA_40830; magnesium chelatase subunit I: NFA_44120.
  Fe2+ => Fe3+. Oxygen + 4 Fe2+ + 4 H+ <=> 4 Fe3+ + 2 H2O (R00078, EC 1.16.3.1). Catalysed by bacterioferritin B: NFA_1270, NFA_1280; multicopper oxidase: PNF1_230, PNF1_770.
  Biliverdin => Bilirubin. Bilirubin + Oxidised coenzyme F420-(gamma-Glu)n <=> Biliverdin + Reduced coenzyme F420-(gamma-Glu)n (R12481, EC 1.3.98.-). Catalysed by F420H(2)-dependent biliverdin reductase: NFA_31580.
  Heme => Heme O. Heme + H2O + trans,trans-Farnesyl diphosphate <=> Heme O + Diphosphate (R07411, EC 2.5.1.141). Catalysed by heme o synthase: cyoE (NFA_35720).
  Heme O => Heme A. Heme O + H2O + 2 Acceptor <=> Heme A + 2 Reduced acceptor (R07412, EC 1.17.99.9). Catalysed by heme a synthase: NFA_35670.
  Heme => Biliverdin + Fe2+. Heme + 6 Reduced ferredoxin + 3 Oxygen + 6 H+ <=> Biliverdin + Fe2+ + CO + 6 Oxidized ferredoxin + 3 H2O (R11579, EC 1.14.15.20). Catalysed by heme oxygenase (biliverdin-producing, ferredoxin): NFA_24730.
  Heme => Biliverdin-IX-delta + Fe2+. Heme + 3 Reduced acceptor + 3 Oxygen <=> Biliverdin-IX-delta + CO + Fe2+ + 3 Acceptor + 3 H2O (R11816, EC 1.14.99.58). Catalysed by heme oxygenase (biliverdin-IX-beta and delta-forming): NFA_29520.
  Heme => Biliverdin-IX-beta + Fe2+. Heme + 3 Reduced acceptor + 3 Oxygen <=> Biliverdin-IX-beta + CO + Fe2+ + 3 Acceptor + 3 H2O (R11817, EC 1.14.99.58). Catalysed by heme oxygenase (biliverdin-IX-beta and delta-forming): NFA_29520.
  Cob(I)alamin => Cobamide coenzyme. ATP + Cob(I)alamin <=> Triphosphate + Cobamide coenzyme (R01492, EC 2.5.1.17). Catalysed by cob(I)alamin adenosyltransferase: NFA_10680; cob(I)alamin adenosyltransferase: btuR.
  Cobinamide => Adenosyl cobinamide. ATP + Cobinamide <=> Triphosphate + Adenosyl cobinamide (R07268, EC 2.5.1.17). Catalysed by cob(I)alamin adenosyltransferase: NFA_10680; cob(I)alamin adenosyltransferase: btuR.

## Other genes on the map
  [EC:6.6.1.1]

## Modules complete in this genome
  Cobalamin biosynthesis, cobyrinate a,c-diamide => cobalamin (M00122)
  Siroheme biosynthesis, glutamyl-tRNA => siroheme (M00846)
  Heme biosynthesis, bacteria, glutamyl-tRNA => coproporphyrin III => heme (M00926)
